CTP biosynthesis via salvage pathway in Natronincola ferrireducens

Class: Pyrimidine metabolism. Proteins placed by automatic annotation (unreviewed entries).

Sub-pathway: CTP from cytidine
Step 1 of 3: uridine/cytidine kinase (EC 2.7.1.48). Genes: udk (SAMN05660472_01506, A0A1G9CMB1)
  uridine + ATP = UMP + ADP + H(+) [RHEA:16825]
  cytidine + ATP = CMP + ADP + H(+) [RHEA:24674]
